Protein homeostasis > proteolysis > protease inhibitor activities > PR6 protease inhibitor
Solanum tuberosum, MapMan bin assignment (Mercator4 v7, UniTato)

Identifier: 19.3.7.4
Parent bin: Protein homeostasis > proteolysis > protease inhibitor activities

Genes assigned to this bin (19):
Soltu.DM.09G025940, Soltu.DM.09G025910, Soltu.DM.09G025900, Soltu.DM.09G025840, Soltu.DM.09G025930, Soltu.DM.09G025860, Sotub10g028650, Soltu.DM.10G023170, Soltu.DM.11G026260, Sotub10g028670, Sotub10g028660, Soltu.DM.06G025400, Soltu.DM.09G025880, Soltu.DM.09G025950, Soltu.DM.09G025850, PGSC0003DMG400017588, Soltu.DM.10G021090, Soltu.DM.09G025890, Soltu.DM.08G027250
